MapMan bin: Cell cycle organisation > mitosis and meiosis > chromatin condensation > condensin II complex > component CAP-H2
Species: Vanilla planifolia
Database: MapMan bin assignment (PLAZA 5.0)
Identifier: 13.3.1.3.3
Parent bin: Cell cycle organisation > mitosis and meiosis > chromatin condensation > condensin II complex

Genes assigned to this bin (1):
- HPP92_012404
